Gut microbiome atlas model msp_1002: Primary bile acid biosynthesis
Organism: unclassified Ruminococcaceae (metagenomic species pangenome msp_1002)
4 reactions.
The model file names no subsystems; reactions are grouped by the subsystem or pathway that their identifiers have in BiGG, VMH, KEGG or MetaCyc, so a group may be only a fragment of its pathway.

1. Taurocholate amidohydrolase (rxn02015), EC 3.5.1.24
   H2O + Taurocholate <-> Taurine + Cholate  (cytosol)

2. chenodeoxycholoyltaurine amidohydrolase (rxn02796), EC 3.5.1.24, 3.5.1.74
   H2O + Taurochenodeoxycholate <-> Taurine + Chenodiol  (cytosol)

3. Glycochenodeoxycholate amidohydrolase (rxn02795), EC 3.5.1.24
   H2O + Glycochenodeoxycholate <-> Glycine + Chenodiol  (cytosol)

4. Glycocholate amidohydrolase (rxn04068), EC 3.5.1.24
   H2O + Glycocholate <-> Glycine + Cholate  (cytosol)